Clusters of the STRING functional association network
Organism: Lysobacter enzymogenes
Each line gives the genes, then the name.

GLE_5233, GLE_5234, mlaD, ttg2D, GLE_5237 -> Phospholipid transport
GLE_0354, pilM, pilN, pilO, pilP, pilQ, pilT, pilU, GLE_1680, GLE_1681, GLE_1682, GLE_1683, pilE, pilY1, pilX, pilW, pilV, GLE_3580, GLE_3581, pilE-2, pilY1-2, pilX-2, pilW-2, pilV-2, GLE_3626, fimT, pilA, pilB, pilC, pilD, GLE_4170, GLE_4171, gspD, GLE_4173, GLE_4174, gspL, gspK, GLE_4177, GLE_4178, gspH, gspG, gspF, GLE_4182, gspE, GLE_4184, GLE_4185 -> Mixed, incl. Pilus organization, and Protein secretion by the type II secretion system
GLE_0354, pilM, pilN, pilO, pilP, pilQ, pilT, pilU, GLE_1680, GLE_1681, GLE_1682, GLE_1683, pilE, pilY1, pilX, pilW, pilV, GLE_3580, GLE_3581, pilE-2, pilY1-2, pilX-2, pilW-2, pilV-2, GLE_3626, fimT, pilA, pilB, pilC, pilD -> Pilus organization, and Pilin-like
GLE_0354, pilM, pilN, pilO, pilP, pilQ, pilT, pilU, pilE, pilY1, pilX, pilW, pilV, GLE_3580, pilE-2, pilY1-2, pilX-2, pilW-2, pilV-2, GLE_3626, fimT, pilA, pilB, pilC, pilD -> Pilus organization, and Pilin-like
GLE_0354, pilM, pilN, pilO, pilP, pilQ, pilE, pilY1, pilX, pilW, pilV, GLE_3580, pilE-2, pilY1-2, pilX-2, pilW-2, pilV-2, GLE_3626, fimT -> Pilus assembly, and Type II transport protein GspH
GLE_0354, pilM, pilN, pilO, pilP, pilQ, pilE, pilY1, pilX, pilW, pilV, GLE_3580 -> Pilus assembly, and NolW-like
pilM, pilN, pilO, pilP, pilQ -> Type IV pilus, and Type IV pilus assembly
pilY1, pilX, pilW, pilV, GLE_3580 -> Prokaryotic N-terminal methylation site, and PilX N-terminal
pilY1-2, pilX-2, pilW-2, pilV-2, GLE_3626 -> Prokaryotic N-terminal methylation site, and PilX N-terminal
pilT, pilU, pilA, pilB, pilC, pilD -> Type II/IV secretion system protein, and GspF/PilC family
GLE_4170, GLE_4171, gspD, GLE_4173, GLE_4174, gspL, gspK, GLE_4177, GLE_4178, gspH, gspG, gspF, GLE_4182, gspE, GLE_4184, GLE_4185 -> Mixed, incl. Protein secretion by the type II secretion system, and GspF/PilC family
gspD, GLE_4173, GLE_4174, gspL, gspK, GLE_4177, GLE_4178, gspH, gspG, gspF, gspE -> Protein secretion by the type II secretion system, and GspF/PilC family
gspL, gspK, GLE_4177, GLE_4178, gspH -> Fimbrial assembly protein (PilN), and Prokaryotic N-terminal methylation site
GLE_0761, zapA, GLE_0886, GLE_2143, fimV, truA, hflD, trmU, nudJ, GLE_2303, GLE_3562, GLE_3965, GLE_4190 -> Mostly uncharacterized, incl. Nucleoside-diphosphatase activity, and tRNA methyl transferase HUP domain
GLE_0761, zapA, GLE_0886, GLE_3965, GLE_4190 -> Mixed, incl. Septation, and RDD family
rpsO, rpsF, rplS, rpsP, rpmA, rplU, rpsB, rplT, rpsD, rpsJ, rpsL, rpsI, rplM -> Structural constituent of ribosome
GLE_0937, GLE_0939, GLE_0940, GLE_0941, GLE_0942 -> Von Willebrand factor, type A, and Protein of unknown function DUF58
rpsO, rpsF, rpsP, rpsB, rpsJ, rpsL, rpsI -> Mixed, incl. Small ribosomal subunit, and Translation elongation factor EF1B/ribosomal protein S6
GLE_1502, GLE_1503, GLE_1504, yhbY, GLE_2225, GLE_2226, rnfB, GLE_3306, GLE_3307, GLE_3308, GLE_3310, sspB, GLE_3597, sspA, GLE_3602, GLE_3603, miaB, GLE_3605, GLE_3606, GLE_4140 -> Mostly uncharacterized, incl. RNA capping, and Ubiquinone binding
GLE_2225, GLE_2226, rnfB, GLE_3306, GLE_3307, GLE_3308, GLE_3310, sspB, GLE_3597, sspA, GLE_3602, GLE_3603, miaB, GLE_3605, GLE_3606 -> Mostly uncharacterized, incl. Ubiquinone binding, and Methylthiotransferase
GLE_3602, GLE_3603, miaB, GLE_3605, GLE_3606 -> Mixed, incl. Methylthiotransferase, and Prokaryotic transglycosylase, active site
GLE_2225, GLE_2226, rnfB, GLE_3306, GLE_3307, GLE_3308, GLE_3310 -> Mixed, incl. Ubiquinone binding, and ThiS family
GLE_1502, GLE_1503, GLE_1504, yhbY, GLE_4140 -> Mixed, incl. RNA capping, and Polyketide metabolic process
xerC, GLE_4533, dapF, GLE_4535, GLE_4536, GLE_4537, GLE_4538, GLE_4539, GLE_4540, GLE_4541, GLE_4542, GLE_4543 -> Mixed, incl. Peptidase S9A, N-terminal domain, and DNA integration
xerC, GLE_4533, dapF, GLE_4535, GLE_4536 -> Mixed, incl. DNA integration, and Protein of unknown function DUF454
gcp, kdkA, GLE_3169, GLE_3966, GLE_3967, GLE_3968, GLE_3969, dinG, GLE_3971, tsaC, GLE_4854, GLE_4855, GLE_4856, GLE_4857 -> Mixed, incl. tRNA threonylcarbamoyladenosine modification, and Glyoxalase-like domain, group 6
GLE_3966, GLE_3967, GLE_3969, dinG, GLE_3971 -> Mixed, incl. Glyoxalase-like domain, group 6, and Helicase superfamily c-terminal domain
tsaC, GLE_4854, GLE_4855, GLE_4856, GLE_4857 -> Mixed, incl. DHBP synthase RibB-like alpha/beta domain superfamily, and EamA domain
GLE_1175, tag, GLE_1177, GLE_1178, GLE_1180, GLE_1181, GLE_3526, GLE_3527, GLE_3528, GLE_3531, coaD, GLE_3533, GLE_3535, mutY, GLE_3537, GLE_3538 -> Mostly uncharacterized, incl. DNA glycosylase, and RNA capping
GLE_3531, coaD, GLE_3533, GLE_3535, mutY, GLE_3537 -> Mixed, incl. NUDIX domain, and Regulation of protein targeting
GLE_1175, tag, GLE_1177, GLE_1178, GLE_1180, GLE_1181 -> Mixed, incl. RNA capping, and Alkylbase DNA N-glycosylase activity
GLE_4326, GLE_4327, GLE_4328, trpS, GLE_4330 -> Mixed, incl. tryptophan-tRNA ligase activity, and Methylglyoxal catabolic process
GLE_0144, GLE_0437, GLE_0438, GLE_0875, GLE_1094, GLE_1095, GLE_1157, GLE_1158, cspD, aidB, GLE_1723, GLE_1724, GLE_1725, GLE_1865, GLE_1866, GLE_1867, GLE_1868, pgaC, GLE_1870, pgaA, GLE_1918, GLE_2019, GLE_2027, GLE_2195, GLE_2196, GLE_2197, GLE_2345, GLE_2346, GLE_2347, GLE_2348, GLE_2349, GLE_2350, GLE_2351, GLE_2352, GLE_2635, GLE_2930, GLE_2932, GLE_2933, GLE_2934, GLE_2991, GLE_2992, GLE_2995, GLE_2996, GLE_2997, GLE_3001, GLE_4391, GLE_4392, GLE_4393 -> Mixed, incl. Glycerolipid metabolism, and Fatty acid metabolism
GLE_0144, GLE_0875, GLE_1094, GLE_1095, cspD, aidB, GLE_1723, GLE_1724, GLE_1725, GLE_1865, GLE_1866, GLE_1867, GLE_1868, pgaC, GLE_1870, pgaA, GLE_2345, GLE_2346, GLE_2347, GLE_2348, GLE_2349, GLE_2350, GLE_2351, GLE_2352, GLE_4391, GLE_4392, GLE_4393 -> Mostly uncharacterized, incl. Biosynthesis of unsaturated fatty acids, and Phosphotransferase enzyme family
GLE_0144, GLE_0875, GLE_1094, GLE_1095, GLE_1865, GLE_1866, GLE_1867, GLE_1868, pgaC, GLE_1870, pgaA, GLE_2345, GLE_2346, GLE_2347, GLE_2348, GLE_2349, GLE_2350, GLE_2351, GLE_2352, GLE_4391, GLE_4392, GLE_4393 -> Mostly uncharacterized, incl. Fatty acid desaturase domain, and Phosphotransferase enzyme family
GLE_0144, GLE_0875, GLE_1094, GLE_1095, GLE_2345, GLE_2346, GLE_2347, GLE_2348, GLE_2349, GLE_2350, GLE_2351, GLE_2352, GLE_4391, GLE_4392, GLE_4393 -> Mixed, incl. Fatty acid desaturase domain, and Phosphotransferase enzyme family
GLE_2346, GLE_2347, GLE_2348, GLE_2349, GLE_2350 -> Mixed, incl. Phosphotransferase enzyme family, and Steroid metabolic process
GLE_0144, GLE_0875, GLE_4391, GLE_4392, GLE_4393 -> Fatty acid desaturase domain, and Regulation of lipid metabolic process
GLE_1865, GLE_1866, GLE_1867, GLE_1868, pgaC, GLE_1870, pgaA -> Mixed, incl. Cell-substrate adhesion, and Phosphotransferase enzyme family
cspD, aidB, GLE_1723, GLE_1724, GLE_1725 -> Mixed, incl. Cold shock, CspA, and Exodeoxyribonuclease V complex
